Organism: Rattus norvegicus

Receptors in cell-cell communication lists:
Gpihbp1: listed by ConnectomeDB2025; inferred from the human pair; PMID 17403372
Lrp1 (Prolow-density lipoprotein receptor-related protein 1): listed by ConnectomeDB2025; inferred from the human pair; PMID 1281473, 7510694, 7989348
Lrp2 (Low-density lipoprotein receptor-related protein 2): listed by ConnectomeDB2025; inferred from the human pair; PMID 7686151
Vldlr (Very low-density lipoprotein receptor): listed by ConnectomeDB2025; inferred from the human pair; PMID 7592875

Ligand: Lpl
Protein name: Lipoprotein lipase